Organism: Rhynchosporium agropyri. Proteins placed by automatic annotation (unreviewed entries).

Member: tRNA 4-demethylwyosine synthase (AdoMet-dependent) (EC 4.1.3.44). Genes: RAG0_00392 (A0A1E1JSL8)
  N(1)-methylguanosine(37) in tRNA(Phe) + pyruvate + S-adenosyl-L-methionine = 4-demethylwyosine(37) in tRNA(Phe) + 5'-deoxyadenosine + L-methionine + CO2 + H2O [RHEA:36347]
Member: tRNA(Phe) (4-demethylwyosine(37)-C(7)) aminocarboxypropyltransferase (EC 2.5.1.114). Genes: RAG0_03302 (A0A1E1K3W9)
  4-demethylwyosine(37) in tRNA(Phe) + S-adenosyl-L-methionine = 4-demethyl-7-[(3S)-3-amino-3-carboxypropyl]wyosine(37) in tRNA(Phe) + S-methyl-5'-thioadenosine + H(+) [RHEA:36355]
Member: tRNA(Phe) [7-(3-amino-3-carboxypropyl)wyosine(37)-O]-methyltransferase (EC 2.1.1.290); tRNA(Phe) {7-[3-amino-3-(methoxycarbonyl)propyl]wyosine(37)-N}-methoxycarbonyltransferase (EC 2.3.1.231). Genes: RAG0_12485 (A0A1E1L8J2)
  7-[(3S)-3-amino-3-carboxypropyl]wyosine(37) in tRNA(Phe) + S-adenosyl-L-methionine = 7-[(3S)-(3-amino-3-methoxycarbonyl)propyl]wyosine(37) in tRNA(Phe) + S-adenosyl-L-homocysteine [RHEA:36903]
  7-[(3S)-(3-amino-3-methoxycarbonyl)propyl]wyosine(37) in tRNA(Phe) + S-adenosyl-L-methionine + CO2 = wybutosine(37) in tRNA(Phe) + S-adenosyl-L-homocysteine + 2 H(+) [RHEA:37119]

Pathway: wybutosine-tRNA(Phe) biosynthesis (trna modification) in Rhynchosporium agropyri.
